Menaquinone biosynthesis in Oharaeibacter diazotrophicus

Class: Quinol/quinone metabolism. Proteins placed by automatic annotation (unreviewed entries).

Sub-pathway: menaquinol from 1,4-dihydroxy-2-naphthoate
Step 2 of 2: demethylmenaquinone methyltransferase (EC 2.1.1.163); 2-methoxy-6-polyprenyl-1,4-benzoquinol methylase (EC 2.1.1.201). Genes: ubiE (EDD54_4286, A0A4R6R8C5)
  a 2-demethylmenaquinol + S-adenosyl-L-methionine = a menaquinol + S-adenosyl-L-homocysteine + H(+) [RHEA:42640]
  a 2-methoxy-6-(all-trans-polyprenyl)benzene-1,4-diol + S-adenosyl-L-methionine = a 5-methoxy-2-methyl-3-(all-trans-polyprenyl)benzene-1,4-diol + S-adenosyl-L-homocysteine + H(+) [RHEA:28286]

Not placed at a step:
Other members. Genes: EDD54_0211 (A0A4R6RIF4)
